One subsystem of AGORA2 Pseudomonas fluorescens UK4, a genome-scale metabolic model of Pseudomonas fluorescens UK4, version 2.01: 8 reactions and 11 genes.
Reactions are grouped by the subsystem they have in other AGORA2 strains.

1. (5-Glutamyl)-peptide:amino-acid 5-glutamyltransferase, EC 2.3.2.2
   L-3-Cyanoalanine + L-glutamate + H+ <=> gamma-Glutamyl-beta-cyanoalanine + H2O  (cytoplasm)
   Genes: Pseudomonas_fluorescens_UK4__.RAST.CDS.4511 or Pseudomonas_fluorescens_UK4__.RAST.CDS.246

2. (5-Glutamyl)-peptide:amino-acid 5-glutamyltransferase, EC 2.3.2.2
   L-3-Cyanoalanine + L-glutamate + 2 H+ => gamma-Glutamyl-3-aminopropiononitrile + CO2 + H2O  (cytoplasm)
   Genes: Pseudomonas_fluorescens_UK4__.RAST.CDS.4511 or Pseudomonas_fluorescens_UK4__.RAST.CDS.246

3. Alanyl Aminopeptidase (Cys-Gly), EC 3.4.11.1, 3.4.11.2, 3.4.11.23, 3.4.13.-, 3.4.13.18
   L-cysteinylglycine + H2O => L-cysteine + Glycine  (cytoplasm)
   Genes: Pseudomonas_fluorescens_UK4__.RAST.CDS.795 or Pseudomonas_fluorescens_UK4__.RAST.CDS.1744 or Pseudomonas_fluorescens_UK4__.RAST.CDS.4812 or Pseudomonas_fluorescens_UK4__.RAST.CDS.2348 or Pseudomonas_fluorescens_UK4__.RAST.CDS.847

4. Gamma-Glutamylcysteine Synthetase, EC 6.3.2.2
   ATP + L-cysteine + L-glutamate => ADP + gamma-L-Glutamyl-L-cysteine + H+ + phosphate  (cytoplasm)
   Genes: Pseudomonas_fluorescens_UK4__.RAST.CDS.3871

5. Glutathione Synthetase, EC 6.3.2.3
   ATP + gamma-L-Glutamyl-L-cysteine + Glycine => ADP + Reduced glutathione + H+ + phosphate  (cytoplasm)
   Genes: Pseudomonas_fluorescens_UK4__.RAST.CDS.3168

6. Glutathione Peroxidase, EC 1.11.1.9
   2 Reduced glutathione + Hydrogen peroxide => Oxidized glutathione + 2 H2O  (cytoplasm)
   Genes: Pseudomonas_fluorescens_UK4__.RAST.CDS.5125

7. glutathione disulfide reductase, EC 1.8.1.7
   2 Reduced glutathione + NADP+ <=> Oxidized glutathione + H+ + NADPH  (cytoplasm)
   Genes: Pseudomonas_fluorescens_UK4__.RAST.CDS.462

8. Gamma-glutamyltransferase, EC 2.3.2.2
   L-cysteinylglycine + L-glutamate => Reduced glutathione + H2O  (cytoplasm)
   Genes: Pseudomonas_fluorescens_UK4__.RAST.CDS.4511 or Pseudomonas_fluorescens_UK4__.RAST.CDS.246

Genes: Pseudomonas_fluorescens_UK4__.RAST.CDS.4511, Pseudomonas_fluorescens_UK4__.RAST.CDS.246, Pseudomonas_fluorescens_UK4__.RAST.CDS.795, Pseudomonas_fluorescens_UK4__.RAST.CDS.1744, Pseudomonas_fluorescens_UK4__.RAST.CDS.4812, Pseudomonas_fluorescens_UK4__.RAST.CDS.2348, Pseudomonas_fluorescens_UK4__.RAST.CDS.847, Pseudomonas_fluorescens_UK4__.RAST.CDS.3871, Pseudomonas_fluorescens_UK4__.RAST.CDS.5125, Pseudomonas_fluorescens_UK4__.RAST.CDS.462, Pseudomonas_fluorescens_UK4__.RAST.CDS.3168

Subsystem: Glutathione metabolism